Organism: Cognatiyoonia koreensis. Proteins placed by automatic annotation (unreviewed entries).

Sub-pathway: 7,8-dihydrofolate from 2-amino-4-hydroxy-6-hydroxymethyl-7,8-dihydropteridine diphosphate and 4-aminobenzoate
Step 1 of 2: dihydropteroate synthase (EC 2.5.1.15). Genes: SAMN04488515_0582 (A0A1I0NET9)
  (7,8-dihydropterin-6-yl)methyl diphosphate + 4-aminobenzoate = 7,8-dihydropteroate + diphosphate [RHEA:19949]
Step 2 of 2: tetrahydrofolate synthase (EC 6.3.2.17); dihydrofolate synthase (EC 6.3.2.12). Genes: SAMN04488515_2612 (A0A1I0RFA1)
  (6S)-5,6,7,8-tetrahydrofolyl-(gamma-L-Glu)(n) + L-glutamate + ATP = (6S)-5,6,7,8-tetrahydrofolyl-(gamma-L-Glu)(n+1) + ADP + phosphate + H(+) [RHEA:10580]
  7,8-dihydropteroate + L-glutamate + ATP = 7,8-dihydrofolate + ADP + phosphate + H(+) [RHEA:23584]
  (6R)-5,10-methylenetetrahydrofolyl-(gamma-L-Glu)(n) + L-glutamate + ATP = (6R)-5,10-methylenetetrahydrofolyl-(gamma-L-Glu)(n+1) + ADP + phosphate + H(+) [RHEA:51912]
  10-formyltetrahydrofolyl-(gamma-L-Glu)(n) + L-glutamate + ATP = 10-formyltetrahydrofolyl-(gamma-L-Glu)(n+1) + ADP + phosphate + H(+) [RHEA:51904]

Sub-pathway: 5,6,7,8-tetrahydrofolate from 7,8-dihydrofolate
Step 1 of 1: dihydrofolate reductase (EC 1.5.1.3). Genes: SAMN04488515_1738 (A0A1I0Q8M5)
  (6S)-5,6,7,8-tetrahydrofolate + NADP(+) = 7,8-dihydrofolate + NADPH + H(+) [RHEA:15009]

Not placed at a step:
Other members. Genes: SAMN04488515_3481 (A0A1I0RY15)

Pathway: tetrahydrofolate biosynthesis (cofactor biosynthesis) in Cognatiyoonia koreensis.
